Siroheme biosynthesis in Sapientia aquatica

Class: Porphyrin-containing compound metabolism. Proteins placed by automatic annotation (unreviewed entries).

Other members. Genes: cobA (E2I14_13530, A0A4R5W0H9)
